Phenylacetate degradation in Syntrophotalea carbinolica DSM 2380

Class: Aromatic compound metabolism. Proteins placed by automatic annotation (unreviewed entries).

Member: phenylacetate--CoA ligase (EC 6.2.1.30). Genes: paaK-3 (Pcar_2115, Q3A2Q2), paaK-2 (Pcar_1569, Q3A493), paaK-1 (Pcar_1320, Q3A4Y8)
  2-phenylacetate + ATP + CoA = phenylacetyl-CoA + AMP + diphosphate [RHEA:20956]
